# Trueperella pyogenes 13OD0877

Carbohydrate-active enzymes of this genome, by CAZy family (locus or protein name [GenBank protein]).
Taxonomy ID: 1661
Lineage: cellular organisms; Bacteria; Bacillati; Actinomycetota; Actinomycetes; Actinomycetales; Actinomycetaceae; Trueperella
Glycoside Hydrolases (GH) in 42 proteins; GlycosylTransferases (GT) in 28 proteins; Carbohydrate Esterases (CE) in 2 proteins; Carbohydrate-Binding Modules (CBM) in 11 proteins

GH2 (5): QEV68_10295 (UidA) [WZJ44336.1]; QEV68_01385 [WZJ44708.1]; QEV68_01435 [WZJ44718.1]; QEV68_00980 [WZJ44630.1]; QEV68_01340 [WZJ44699.1]
GH3 (1): QEV68_10285 [WZJ44334.1]
GH4 (1): QEV68_02560 [WZJ44921.1]
GH13 (9): QEV68_05500 [WZJ43440.1]; QEV68_02390 [WZJ44892.1]; QEV68_05480 [WZJ43436.1]; QEV68_05715 [WZJ43483.1]; QEV68_00275 [WZJ44496.1]; QEV68_00320 [WZJ44504.1]; QEV68_01115 [WZJ44655.1]; QEV68_00280 (TreS) [WZJ44497.1]; QEV68_09125 (TreY) [WZJ44112.1]
GH13+CBM48+GH13 (1): QEV68_09440 (PulA) [WZJ44173.1]
GH16 (2): QEV68_02745 [WZJ44954.1]; QEV68_04070 [WZJ45206.1]
GH20+CBM32 (1): QEV68_01345 [WZJ44700.1]
GH29 (1): QEV68_03725 [WZJ45140.1]
GH31 (3): QEV68_05710 [WZJ43482.1]; QEV68_04125 [WZJ45217.1]; QEV68_01525 (YicI) [WZJ44735.1]
GH33 (1): QEV68_06905 [WZJ43712.1]
GH33+GH123+CBM32 (1): QEV68_03950 [WZJ45182.1]
GH36 (2): QEV68_04065 [WZJ45205.1]; QEV68_02765 [WZJ44958.1]
GH63 (1): QEV68_01410 [WZJ44713.1]
GH77 (1): QEV68_10385 (MalQ) [WZJ44351.1]
GH84 (1): QEV68_05170 [WZJ45414.1]
GH112 (1): QEV68_03670 (GnpA) [WZJ45129.1]
GH123 (1): QEV68_04540 [WZJ45296.1]
GH136 (1): QEV68_05830 [WZJ43506.1]
GT2 (11): QEV68_02510 [WZJ44913.1]; QEV68_10775 [WZJ44426.1]; QEV68_06030 [WZJ43543.1]; QEV68_05980 [WZJ43534.1]; QEV68_10745 [WZJ44420.1]; QEV68_10735 [WZJ44418.1]; QEV68_05880 [WZJ43515.1]; QEV68_08740 [WZJ44044.1]; QEV68_05895 [WZJ43518.1]; QEV68_10760 [WZJ44423.1]; QEV68_05875 [WZJ43514.1]
GT4 (8): QEV68_08345 (GlgA) [WZJ43976.1]; QEV68_07400 [WZJ43801.1]; QEV68_05950 [WZJ43528.1]; QEV68_05990 [WZJ43536.1]; QEV68_09045 [WZJ44102.1]; QEV68_10790 [WZJ44429.1]; QEV68_05935 [WZJ43525.1]; QEV68_05925 [WZJ43523.1]
GT28 (1): QEV68_09700 (MurG) [WZJ44221.1]
GT35 (1): QEV68_00245 [WZJ44490.1]
GT39 (1): QEV68_05085 [WZJ45467.1]
GT51 (2): QEV68_02375 [WZJ44890.1]; QEV68_03255 [WZJ45048.1]
GT119 (2): QEV68_03055 [WZJ45458.1]; QEV68_09705 [WZJ44222.1]
GTnc (2): QEV68_05920 [WZJ43522.1]; QEV68_05975 [WZJ43533.1]
CE9 (1): QEV68_00560 [WZJ44549.1]
CE14 (1): QEV68_05320 (McA) [WZJ43405.1]
CBM32+GH101+CBM32 (1): QEV68_00195 [WZJ44480.1]
CBM32+GH20+CBM32 (1): QEV68_00190 [WZJ44479.1]
CBM48+GH13 (4): QEV68_09120 (GlgX) [WZJ44111.1]; QEV68_00290 (GlgB) [WZJ44499.1]; QEV68_00235 (GlgX) [WZJ44488.1]; QEV68_09130 (TreZ) [WZJ44113.1]
CBM50 (1): QEV68_00685 [WZJ44574.1]
CBM50+CBM50+CBM50+GH23 (1): QEV68_09265 [WZJ44139.1]